Riboflavin/FAD biosynthesis in Slackia heliotrinireducens DSM 20476

Genome GCF_000023885.1 (Actinomycetota); 8 of 12 orthologous groups present.

- ribA, GTP cyclohydrolase II (COG0807; EC 3.5.4.25): SHEL_RS03470 (WP_012797873.1, 417 aa)
- RibD1, Diaminohydroxyphosphoribosylaminopyrimidine deaminase (COG0117; EC 3.5.4.26): SHEL_RS03460 (WP_012797871.1, 371 aa)
- RibD2, 5-amino-6-(5-phosphoribosylamino)uracil reductase (COG1985; EC 1.1.1.193): SHEL_RS03460 (WP_012797871.1, 371 aa)
- RibB, 3,4-dihydroxy-2-butanone 4-phosphate synthase (COG0108; EC 4.1.99.12): SHEL_RS03470 (WP_012797873.1, 417 aa)
- RibE, 6,7-dimethyl-8-ribityllumazine synthase (COG0054; EC 2.5.1.78): SHEL_RS03475 (WP_012797874.1, 155 aa)
- RibC, Riboflavin synthase (COG0307; EC 2.5.1.9): SHEL_RS03465 (WP_012797872.1, 223 aa)
- RibF1, FAD synthase (COG0196; EC 2.7.7.2): SHEL_RS04605 (WP_012798085.1, 306 aa)
- RibL, FAD synthase (COG0615; EC 2.7.7.2): SHEL_RS07180 (WP_012798588.1, 154 aa)
Not found in this genome: gch3 (COG2429), ArfB (COG1402), RibCA (COG1731), RifK (COG1339)
